L-asparagine biosynthesis in Faecalibacterium prausnitzii L2-6

Class: Amino-acid biosynthesis. Proteins placed by automatic annotation (unreviewed entries).

Sub-pathway: L-asparagine from L-aspartate (ammonia route)
Step 1 of 1: aspartate--ammonia ligase (EC 6.3.1.1). Genes: asnA (FP2_15110, D4JY95)
  L-aspartate + NH4(+) + ATP = L-asparagine + AMP + diphosphate + H(+) [RHEA:11372]
